Aminoacyl-tRNA biosynthesis - Priestia aryabhattai
KEGG pathway parh00970
Organism: Priestia aryabhattai (Prokaryotes > Bacteria > Bacilli > Priestia)
The steps and any description are KEGG's general ones. This genome's genes are matched to them by orthology.
Only part of this genome's gene assignments is listed here.
Class: Genetic Information Processing > Translation

Reactions
  L-Alanine => L-Alanyl-tRNA. ATP + L-Alanine + tRNA(Ala) <=> AMP + Diphosphate + L-Alanyl-tRNA (R03038, EC 6.1.1.7). Catalysed by alanyl-tRNA synthetase: alaS (I5S86_21560).
  L-Arginine => L-Arginyl-tRNA(Arg). ATP + L-Arginine + tRNA(Arg) <=> AMP + Diphosphate + L-Arginyl-tRNA(Arg) (R03646, EC 6.1.1.19). Catalysed by arginyl-tRNA synthetase: argS (I5S86_02770).
  L-Asparaginyl-tRNA(Asn) => L-Aspartyl-tRNA(Asn). L-Asparaginyl-tRNA(Asn) + L-Glutamate + Orthophosphate + ADP <=> L-Aspartyl-tRNA(Asn) + L-Glutamine + ATP + H2O (R04212, EC 6.3.5.6). Catalysed by aspartyl-tRNA(Asn)/glutamyl-tRNA(Gln) amidotransferase subunit A: gatA (I5S86_24120); aspartyl-tRNA(Asn)/glutamyl-tRNA(Gln) amidotransferase subunit B: gatB (I5S86_24125); aspartyl-tRNA(Asn)/glutamyl-tRNA(Gln) amidotransferase subunit C: gatC (I5S86_24115).
  L-Glutamine => Glutaminyl-tRNA. ATP + L-Glutamine + tRNA(Gln) <=> AMP + Diphosphate + Glutaminyl-tRNA (R03652, EC 6.1.1.18). Catalysed by glutaminyl-tRNA synthetase: I5S86_13005.
  Glutaminyl-tRNA => L-Glutamyl-tRNA(Gln). Glutaminyl-tRNA + L-Glutamate + Orthophosphate + ADP <=> L-Glutamyl-tRNA(Gln) + L-Glutamine + ATP + H2O (R03905, EC 6.3.5.7). Catalysed by aspartyl-tRNA(Asn)/glutamyl-tRNA(Gln) amidotransferase subunit A: gatA; aspartyl-tRNA(Asn)/glutamyl-tRNA(Gln) amidotransferase subunit B: gatB; aspartyl-tRNA(Asn)/glutamyl-tRNA(Gln) amidotransferase subunit C: gatC.
  Glycine => Glycyl-tRNA(Gly). ATP + Glycine + tRNA(Gly) <=> AMP + Diphosphate + Glycyl-tRNA(Gly) (R03654, EC 6.1.1.14). Catalysed by glycyl-tRNA synthetase alpha chain: glyQ (I5S86_01095).
  L-Histidine => L-Histidyl-tRNA(His). ATP + L-Histidine + tRNA(His) <=> AMP + Diphosphate + L-Histidyl-tRNA(His) (R03655, EC 6.1.1.21). Catalysed by histidyl-tRNA synthetase: hisS (I5S86_24330).
  L-Isoleucine => L-Isoleucyl-tRNA(Ile). ATP + L-Isoleucine + tRNA(Ile) <=> AMP + Diphosphate + L-Isoleucyl-tRNA(Ile) (R03656, EC 6.1.1.5). Catalysed by isoleucyl-tRNA synthetase: ileS (I5S86_25485).
  L-Lysine => L-Lysyl-tRNA. ATP + L-Lysine + tRNA(Lys) <=> AMP + Diphosphate + L-Lysyl-tRNA (R03658, EC 6.1.1.6). Catalysed by lysyl-tRNA synthetase, class II: lysS (I5S86_23295).
  L-Methionine => L-Methionyl-tRNA. ATP + L-Methionine + tRNA(Met) <=> AMP + Diphosphate + L-Methionyl-tRNA (R03659, EC 6.1.1.10). Catalysed by methionyl-tRNA synthetase: metG (I5S86_06675).
  L-Methionyl-tRNA + 10-Formyltetrahydrofolate <=> Tetrahydrofolate + N-Formylmethionyl-tRNA (R03940, EC 2.1.2.9). Catalysed by methionyl-tRNA formyltransferase: fmt (I5S86_01125).
  L-Phenylalanine => L-Phenylalanyl-tRNA(Phe). ATP + L-Phenylalanine + tRNA(Phe) <=> AMP + Diphosphate + L-Phenylalanyl-tRNA(Phe) (R03660, EC 6.1.1.20). Catalysed by phenylalanyl-tRNA synthetase alpha chain: pheS (I5S86_10715); phenylalanyl-tRNA synthetase beta chain: pheT (I5S86_10720).
  L-Proline => L-Prolyl-tRNA(Pro). ATP + L-Proline + tRNA(Pro) <=> AMP + Diphosphate + L-Prolyl-tRNA(Pro) (R03661, EC 6.1.1.15). Catalysed by prolyl-tRNA synthetase: I5S86_22540.
  L-Serine => L-Seryl-tRNA(Ser). ATP + L-Serine + tRNA(Ser) <=> AMP + Diphosphate + L-Seryl-tRNA(Ser) (R03662, EC 6.1.1.11). Catalysed by seryl-tRNA synthetase: serS (I5S86_19820).
  L-Threonine => L-Threonyl-tRNA(Thr). ATP + L-Threonine + tRNA(Thr) <=> AMP + Diphosphate + L-Threonyl-tRNA(Thr) (R03663, EC 6.1.1.3). Catalysed by threonyl-tRNA synthetase: thrS (I5S86_10695).
  L-Aspartate => L-Aspartyl-tRNA(Asp). tRNA(Asp) + L-Aspartate + ATP <=> L-Aspartyl-tRNA(Asp) + Diphosphate + AMP (R05577, EC 6.1.1.12). Catalysed by aspartyl-tRNA synthetase: aspS (I5S86_22500).
  L-Serine => L-Seryl-tRNA(Sec). ATP + L-Serine + tRNA(Sec) <=> AMP + Diphosphate + L-Seryl-tRNA(Sec) (R08218, EC 6.1.1.11). Catalysed by seryl-tRNA synthetase: serS.

Other genes on the map
  I5S86_08710: tRNA-Asp [K14221]
  I5S86_25535: tRNA-Ile [K14227]
